Clusters of the STRING functional association network
Organism: unicellular cyanobacterium

Mixed, incl. Nucleoside salvage, and De novo AMP biosynthetic process: GCA_002110465_00597; GCA_002110465_01275; GCA_002110465_01808; GCA_002110465_02023; GCA_002110465_02519; GCA_002110465_03217; GCA_002110465_04519
Survival protein SurE, and Poly A polymerase head domain: GCA_002110465_01254; GCA_002110465_01461; GCA_002110465_02040; GCA_002110465_04342; GCA_002110465_04718
Mixed, incl. Esterase-like activity of phytase, and Glycerophosphoryl diester phosphodiesterase family: GCA_002110465_01009; GCA_002110465_01276; GCA_002110465_01600; GCA_002110465_02421; GCA_002110465_02422; GCA_002110465_02423; GCA_002110465_02425; GCA_002110465_02866; GCA_002110465_02867; GCA_002110465_03951
Mixed, incl. Calcineurin-like phosphoesterase, and Esterase-like activity of phytase: GCA_002110465_01009; GCA_002110465_01276; GCA_002110465_02421; GCA_002110465_02422; GCA_002110465_02425
Mixed, incl. Cellular modified amino acid biosynthetic process, and Riboflavin metabolic process: GCA_002110465_00034; GCA_002110465_00211; GCA_002110465_00411; GCA_002110465_00570; GCA_002110465_00804; GCA_002110465_00978; GCA_002110465_00987; GCA_002110465_00988; GCA_002110465_01131; GCA_002110465_01347; GCA_002110465_01621; GCA_002110465_01630; GCA_002110465_01969; GCA_002110465_02026; GCA_002110465_02059; GCA_002110465_02194; GCA_002110465_02539; GCA_002110465_02545; GCA_002110465_02662; GCA_002110465_02716; GCA_002110465_02730; GCA_002110465_02732; GCA_002110465_02990; GCA_002110465_03433; GCA_002110465_03520; GCA_002110465_04545; GCA_002110465_04560; GCA_002110465_04686
Folic acid-containing compound metabolic process, and Riboflavin metabolic process: GCA_002110465_00034; GCA_002110465_00411; GCA_002110465_00570; GCA_002110465_00804; GCA_002110465_01131; GCA_002110465_01347; GCA_002110465_01630; GCA_002110465_01969; GCA_002110465_02026; GCA_002110465_02194; GCA_002110465_02539; GCA_002110465_02545; GCA_002110465_02716; GCA_002110465_02730; GCA_002110465_02732; GCA_002110465_02990; GCA_002110465_03433; GCA_002110465_03520; GCA_002110465_04560
Folic acid-containing compound biosynthetic process, and Folate biosynthesis: GCA_002110465_00570; GCA_002110465_00804; GCA_002110465_01131; GCA_002110465_01630; GCA_002110465_01969; GCA_002110465_02730; GCA_002110465_02732; GCA_002110465_02990; GCA_002110465_03433; GCA_002110465_04560
Tetrahydrofolate biosynthetic process, and Folate biosynthesis: GCA_002110465_00804; GCA_002110465_01630; GCA_002110465_01969; GCA_002110465_02730; GCA_002110465_03433
Riboflavin metabolic process: GCA_002110465_01347; GCA_002110465_02026; GCA_002110465_02194; GCA_002110465_02545; GCA_002110465_03520
Biotin biosynthesis, and Adenosine deaminase activity: GCA_002110465_00987; GCA_002110465_00988; GCA_002110465_02059; GCA_002110465_04545; GCA_002110465_04686
Mixed, incl. Deoxyribonucleotide biosynthetic process, and Flavoprotein: GCA_002110465_00920; GCA_002110465_00923; GCA_002110465_01382; GCA_002110465_01459; GCA_002110465_02065; GCA_002110465_03304; GCA_002110465_04237; GCA_002110465_04238; GCA_002110465_04239; GCA_002110465_04240; GCA_002110465_04242; GCA_002110465_04243; GCA_002110465_04244; GCA_002110465_04245; GCA_002110465_04246
Deoxyribonucleotide biosynthetic process, and Flavoprotein: GCA_002110465_00920; GCA_002110465_00923; GCA_002110465_01382; GCA_002110465_01459; GCA_002110465_02065; GCA_002110465_03304; GCA_002110465_04239; GCA_002110465_04240; GCA_002110465_04245; GCA_002110465_04246
dTTP biosynthetic process, and dUTPase: GCA_002110465_01459; GCA_002110465_04239; GCA_002110465_04240; GCA_002110465_04245; GCA_002110465_04246
Mixed, incl. dUMP metabolic process, and Peptidase M16 inactive domain: GCA_002110465_04237; GCA_002110465_04238; GCA_002110465_04242; GCA_002110465_04243; GCA_002110465_04244
Amino-acid biosynthesis, and Phenylalanine, tyrosine and tryptophan biosynthesis: GCA_002110465_00003; GCA_002110465_00081; GCA_002110465_00088; GCA_002110465_00121; GCA_002110465_00123; GCA_002110465_00159; GCA_002110465_00233; GCA_002110465_00273; GCA_002110465_00294; GCA_002110465_00573; GCA_002110465_00580; GCA_002110465_00581; GCA_002110465_00712; GCA_002110465_00797; GCA_002110465_00836; GCA_002110465_00837; GCA_002110465_00866; GCA_002110465_00867; GCA_002110465_00957; GCA_002110465_01273; GCA_002110465_01334; GCA_002110465_01359; GCA_002110465_01522; GCA_002110465_01534; GCA_002110465_01670; GCA_002110465_01719; GCA_002110465_01845; GCA_002110465_01901; GCA_002110465_01929; GCA_002110465_02215; GCA_002110465_02296; GCA_002110465_02452; GCA_002110465_02485; GCA_002110465_02489; GCA_002110465_02525; GCA_002110465_02760; GCA_002110465_02813; GCA_002110465_03056; GCA_002110465_03101; GCA_002110465_03167; GCA_002110465_03186; GCA_002110465_03260; GCA_002110465_03317; GCA_002110465_03613; GCA_002110465_03617; GCA_002110465_03738; GCA_002110465_03794; GCA_002110465_03798; GCA_002110465_03827; GCA_002110465_03888; GCA_002110465_03952; GCA_002110465_03960; GCA_002110465_04028; GCA_002110465_04222; GCA_002110465_04248; GCA_002110465_04581; GCA_002110465_04597
Phenylalanine, tyrosine and tryptophan biosynthesis, and Histidine biosynthesis: GCA_002110465_00003; GCA_002110465_00081; GCA_002110465_00088; GCA_002110465_00121; GCA_002110465_00123; GCA_002110465_00159; GCA_002110465_00233; GCA_002110465_00294; GCA_002110465_00573; GCA_002110465_00580; GCA_002110465_00581; GCA_002110465_00957; GCA_002110465_01273; GCA_002110465_01334; GCA_002110465_01359; GCA_002110465_01670; GCA_002110465_01929; GCA_002110465_02452; GCA_002110465_02485; GCA_002110465_02525; GCA_002110465_02760; GCA_002110465_03056; GCA_002110465_03167; GCA_002110465_03186; GCA_002110465_03317; GCA_002110465_03738; GCA_002110465_03794; GCA_002110465_03827; GCA_002110465_03888; GCA_002110465_03952; GCA_002110465_04028; GCA_002110465_04222; GCA_002110465_04597
Aromatic amino acid family biosynthetic process: GCA_002110465_00003; GCA_002110465_00088; GCA_002110465_00159; GCA_002110465_00233; GCA_002110465_00573; GCA_002110465_00957; GCA_002110465_01334; GCA_002110465_01670; GCA_002110465_02452; GCA_002110465_02485; GCA_002110465_02760; GCA_002110465_03056; GCA_002110465_03186; GCA_002110465_03738; GCA_002110465_03888; GCA_002110465_03952; GCA_002110465_04028; GCA_002110465_04597
Tryptophan metabolic process, and Anthranilate synthase activity: GCA_002110465_00003; GCA_002110465_01334; GCA_002110465_01670; GCA_002110465_02760; GCA_002110465_03738; GCA_002110465_04028; GCA_002110465_04597
Chorismate biosynthetic process: GCA_002110465_00159; GCA_002110465_00233; GCA_002110465_00573; GCA_002110465_00957; GCA_002110465_02485; GCA_002110465_03056
Histidine biosynthesis: GCA_002110465_00081; GCA_002110465_00121; GCA_002110465_01273; GCA_002110465_01359; GCA_002110465_01929; GCA_002110465_02525; GCA_002110465_03167; GCA_002110465_03317; GCA_002110465_03794; GCA_002110465_03827; GCA_002110465_04222
Histidine biosynthesis: GCA_002110465_00081; GCA_002110465_01273; GCA_002110465_01929; GCA_002110465_02525; GCA_002110465_03794; GCA_002110465_03827
Histidine biosynthesis: GCA_002110465_00121; GCA_002110465_01359; GCA_002110465_03167; GCA_002110465_03317; GCA_002110465_04222
Glutamine family amino acid biosynthetic process, and Lysine biosynthesis: GCA_002110465_00273; GCA_002110465_00712; GCA_002110465_00797; GCA_002110465_00836; GCA_002110465_00837; GCA_002110465_00866; GCA_002110465_00867; GCA_002110465_01522; GCA_002110465_01534; GCA_002110465_01719; GCA_002110465_01845; GCA_002110465_01901; GCA_002110465_02215; GCA_002110465_02296; GCA_002110465_02489; GCA_002110465_02813; GCA_002110465_03101; GCA_002110465_03260; GCA_002110465_03613; GCA_002110465_03617; GCA_002110465_03798; GCA_002110465_03960; GCA_002110465_04248; GCA_002110465_04581
Lysine biosynthesis, and Arginine biosynthetic process: GCA_002110465_00273; GCA_002110465_00712; GCA_002110465_00797; GCA_002110465_00866; GCA_002110465_00867; GCA_002110465_01534; GCA_002110465_01719; GCA_002110465_01845; GCA_002110465_01901; GCA_002110465_02215; GCA_002110465_02296; GCA_002110465_02489; GCA_002110465_02813; GCA_002110465_03101; GCA_002110465_03260; GCA_002110465_03613; GCA_002110465_03617; GCA_002110465_03798; GCA_002110465_04581
Lysine biosynthesis, and Aminotransferase class I and II: GCA_002110465_00712; GCA_002110465_00797; GCA_002110465_00866; GCA_002110465_00867; GCA_002110465_01534; GCA_002110465_01845; GCA_002110465_02296; GCA_002110465_02489; GCA_002110465_03101; GCA_002110465_03617
Diaminopimelate biosynthesis, and Amino acid kinase activity: GCA_002110465_00797; GCA_002110465_00866; GCA_002110465_00867; GCA_002110465_02489; GCA_002110465_03617
Arginine biosynthesis: GCA_002110465_00273; GCA_002110465_01719; GCA_002110465_02813; GCA_002110465_03260; GCA_002110465_03613; GCA_002110465_03798; GCA_002110465_04581
Proline biosynthesis: GCA_002110465_00836; GCA_002110465_00837; GCA_002110465_01522; GCA_002110465_03960; GCA_002110465_04248
Mixed, incl. Cysteine biosynthetic process from serine, and cysteine-tRNA ligase activity: GCA_002110465_00189; GCA_002110465_00764; GCA_002110465_01682; GCA_002110465_01685; GCA_002110465_01800; GCA_002110465_01893; GCA_002110465_01909; GCA_002110465_02645; GCA_002110465_03311; GCA_002110465_03314; GCA_002110465_04520; GCA_002110465_04534; GCA_002110465_04636
Cysteine biosynthetic process from serine, and cysteine-tRNA ligase activity: GCA_002110465_00189; GCA_002110465_01685; GCA_002110465_01800; GCA_002110465_02645; GCA_002110465_03314; GCA_002110465_04534; GCA_002110465_04636
S-methyltransferase activity, and One-carbon metabolism: GCA_002110465_01682; GCA_002110465_01893; GCA_002110465_01909; GCA_002110465_03311; GCA_002110465_04520
Mixed, incl. Nicotinate and nicotinamide metabolism, and Polyamine metabolic process: GCA_002110465_00013; GCA_002110465_00092; GCA_002110465_00251; GCA_002110465_00416; GCA_002110465_00427; GCA_002110465_00428; GCA_002110465_00429; GCA_002110465_00528; GCA_002110465_00547; GCA_002110465_00621; GCA_002110465_00799; GCA_002110465_01133; GCA_002110465_01134; GCA_002110465_01135; GCA_002110465_01593; GCA_002110465_01779; GCA_002110465_02584; GCA_002110465_03424; GCA_002110465_03425; GCA_002110465_03426; GCA_002110465_03427; GCA_002110465_03434; GCA_002110465_03451; GCA_002110465_03523; GCA_002110465_03543; GCA_002110465_03576; GCA_002110465_03614; GCA_002110465_03962; GCA_002110465_04030; GCA_002110465_04400; GCA_002110465_04401; GCA_002110465_04514; GCA_002110465_04648
Mixed, incl. Nicotinamide nucleotide biosynthetic process, and Alanine dehydrogenase/PNT, C-terminal domain: GCA_002110465_00013; GCA_002110465_00092; GCA_002110465_00251; GCA_002110465_00427; GCA_002110465_00428; GCA_002110465_00429; GCA_002110465_00528; GCA_002110465_00621; GCA_002110465_01593; GCA_002110465_01779; GCA_002110465_02584; GCA_002110465_03424; GCA_002110465_03425; GCA_002110465_03426; GCA_002110465_03427; GCA_002110465_03451; GCA_002110465_03543; GCA_002110465_03576; GCA_002110465_03614; GCA_002110465_04030; GCA_002110465_04648
Nicotinamide nucleotide biosynthetic process, and NUDIX domain: GCA_002110465_00092; GCA_002110465_00427; GCA_002110465_00428; GCA_002110465_00429; GCA_002110465_00621; GCA_002110465_01593; GCA_002110465_02584; GCA_002110465_03424; GCA_002110465_03425; GCA_002110465_03426; GCA_002110465_03427; GCA_002110465_03451; GCA_002110465_03576; GCA_002110465_03614; GCA_002110465_04030
NAD biosynthetic process: GCA_002110465_03424; GCA_002110465_03425; GCA_002110465_03426; GCA_002110465_03427; GCA_002110465_03576
Mixed, incl. NADP biosynthetic process, and NAD+ synthase activity: GCA_002110465_00427; GCA_002110465_00428; GCA_002110465_00429; GCA_002110465_00621; GCA_002110465_01593; GCA_002110465_03451
Mixed, incl. Alanine metabolic process, and Microbody: GCA_002110465_00013; GCA_002110465_00251; GCA_002110465_00528; GCA_002110465_01779; GCA_002110465_03543; GCA_002110465_04648
Ribosome: GCA_002110465_00231; GCA_002110465_00232; GCA_002110465_00516; GCA_002110465_00582; GCA_002110465_00596; GCA_002110465_00865; GCA_002110465_01006; GCA_002110465_01363; GCA_002110465_01364; GCA_002110465_01365; GCA_002110465_01366; GCA_002110465_01367; GCA_002110465_01368; GCA_002110465_01369; GCA_002110465_01370; GCA_002110465_01371; GCA_002110465_01372; GCA_002110465_01373; GCA_002110465_01374; GCA_002110465_01375; GCA_002110465_01376; GCA_002110465_01377; GCA_002110465_01378; GCA_002110465_01379; GCA_002110465_01380; GCA_002110465_01383; GCA_002110465_01384; GCA_002110465_01385; GCA_002110465_01387; GCA_002110465_01389; GCA_002110465_01390; GCA_002110465_01391; GCA_002110465_01424; GCA_002110465_01633; GCA_002110465_01634; GCA_002110465_01636; GCA_002110465_01637; GCA_002110465_02719; GCA_002110465_02723; GCA_002110465_02724; GCA_002110465_02725; GCA_002110465_02726; GCA_002110465_03132; GCA_002110465_03156; GCA_002110465_03184; GCA_002110465_03231; GCA_002110465_03232; GCA_002110465_03392; GCA_002110465_03465; GCA_002110465_03637; GCA_002110465_03638; GCA_002110465_03718; GCA_002110465_03854; GCA_002110465_03898; GCA_002110465_04291; GCA_002110465_04292; GCA_002110465_04593; GCA_002110465_04683
